# Pyrimidine metabolism - Nocardioides mesophilus
KEGG pathway nmes00240
Organism: Nocardioides mesophilus (Prokaryotes > Bacteria > Actinomycetota > Nocardioides)
Genes are placed on KEGG's reference pathway by orthology. The organism may not use every step.
Class: Metabolism > Nucleotide metabolism

Pyrimidine ribonucleotide biosynthesis, UMP => UDP/UTP,CDP/CTP (module M00052, complete in this genome)
1. UMP <=> UDP. ATP + UMP <=> ADP + UDP (R00158, EC 2.7.4.22). Catalysed by uridylate kinase: H9L09_16805.
2. UDP <=> UTP. ATP + UDP <=> ADP + UTP (R00156, EC 2.7.4.6). Catalysed by nucleoside-diphosphate kinase: ndk (H9L09_02755).
3. UTP => CTP. ATP + UTP + Ammonia <=> ADP + Orthophosphate + CTP (R00571, EC 6.3.4.2). Catalysed by CTP synthase: H9L09_19585. Alternatively: ATP + UTP + L-Glutamine + H2O <=> ADP + Orthophosphate + CTP + L-Glutamate (R00573, EC 6.3.4.2). Catalysed by CTP synthase: H9L09_19585.
4. CTP <=> CDP. ATP + CDP <=> ADP + CTP (R00570, EC 2.7.4.6). Catalysed by nucleoside-diphosphate kinase: ndk.

De novo pyrimidine biosynthesis, glutamine (+ PRPP) => UMP (module M00051, partly present)
1. L-Glutamine => Carbamoyl phosphate. 2 ATP + L-Glutamine + HCO3- + H2O <=> 2 ADP + Orthophosphate + L-Glutamate + Carbamoyl phosphate (R00575, EC 6.3.5.5). Catalysed by carbamoyl-phosphate synthase large subunit: carB (H9L09_19170); carbamoyl-phosphate synthase small subunit: carA (H9L09_19165).
2. Carbamoyl phosphate => N-Carbamoyl-L-aspartate. Carbamoyl phosphate + L-Aspartate <=> Orthophosphate + N-Carbamoyl-L-aspartate (R01397, EC 2.1.3.2). Catalysed by aspartate carbamoyltransferase catalytic subunit: H9L09_19150.
3. N-Carbamoyl-L-aspartate <=> (S)-Dihydroorotate. (S)-Dihydroorotate + H2O <=> N-Carbamoyl-L-aspartate (R01993, EC 3.5.2.3). Catalysed by dihydroorotase: H9L09_19155.
4. (S)-Dihydroorotate <=> Orotate. (S)-Dihydroorotate + Quinone <=> Orotate + Hydroquinone (R01868, EC 1.3.5.2). Catalysed by dihydroorotate dehydrogenase: H9L09_19175. Alternatively: (S)-Dihydroorotate + NAD+ <=> Orotate + H+ + NADH (R01869, EC 1.3.1.14). Catalysed by dihydroorotate dehydrogenase electron transfer subunit: H9L09_19180; dihydroorotate dehydrogenase (NAD+) catalytic subunit: H9L09_19185.
5. Orotate + 5-Phospho-alpha-D-ribose 1-diphosphate <=> Orotidine 5'-phosphate. Orotidine 5'-phosphate + Diphosphate <=> Orotate + 5-Phospho-alpha-D-ribose 1-diphosphate (R01870, EC 2.4.2.10). Catalysed by orotate phosphoribosyltransferase: H9L09_07560.
6. Orotidine 5'-phosphate => UMP. Orotidine 5'-phosphate <=> UMP + CO2 (R00965, EC 4.1.1.23). Catalysed by orotidine-5'-phosphate decarboxylase: pyrF (H9L09_19190).

Pyrimidine deoxyribonucleotide biosynthesis, UDP => dTTP (module M00938, partly present)
1. UDP => dUDP. dUDP + Thioredoxin disulfide + H2O <=> Thioredoxin + UDP (R02018, EC 1.17.4.1). Catalysed by ribonucleoside-diphosphate reductase alpha chain: H9L09_17720.
2. dUDP <=> dUTP. ATP + dUDP <=> ADP + dUTP (R02331, EC 2.7.4.6). Catalysed by nucleoside-diphosphate kinase: ndk.
3. dUTP => dUMP. dUTP + H2O <=> dUMP + Diphosphate (R02100, EC 3.6.1.23). Catalysed by dUTP diphosphatase: dut (H9L09_00220).
4. dUMP => dTMP. dUMP + 5,10-Methylenetetrahydrofolate <=> Dihydrofolate + dTMP (R02101, EC 2.1.1.45). Catalysed by thymidylate synthase: H9L09_17330.
5. dTMP => dTDP. ATP + dTMP <=> ADP + dTDP (R02094, EC 2.7.4.9). Catalysed by dTMP kinase: tmk (H9L09_10470).
6. dTDP <=> dTTP. ATP + dTDP <=> ADP + dTTP (R02093, EC 2.7.4.6). Catalysed by nucleoside-diphosphate kinase: ndk.

Deoxyribonucleotide biosynthesis, ADP/GDP/CDP/UDP => dATP/dGTP/dCTP/dUTP (module M00053, partly present)
1. ADP => dADP. dADP + Thioredoxin disulfide + H2O <=> Thioredoxin + ADP (R02017, EC 1.17.4.1). Catalysed by ribonucleoside-diphosphate reductase alpha chain: H9L09_17720.
2. dADP => dATP. ATP + dADP <=> ADP + dATP (R01137, EC 2.7.4.6). Catalysed by nucleoside-diphosphate kinase: ndk.
3. New starting compound: GDP => dGDP. dGDP + Thioredoxin disulfide + H2O <=> GDP + Thioredoxin (R02019, EC 1.17.4.1). Catalysed by ribonucleoside-diphosphate reductase alpha chain: H9L09_17720.
4. dGDP => dGTP. ATP + dGDP <=> ADP + dGTP (R01857, EC 2.7.4.6). Catalysed by nucleoside-diphosphate kinase: ndk.
5. New starting compound: CDP => dCDP. dCDP + Thioredoxin disulfide + H2O <=> Thioredoxin + CDP (R02024, EC 1.17.4.1). Catalysed by ribonucleoside-diphosphate reductase alpha chain: H9L09_17720.
6. dCDP <=> dCTP. ATP + dCDP <=> ADP + dCTP (R02326, EC 2.7.4.6). Catalysed by nucleoside-diphosphate kinase: ndk.
7. New starting compound: UDP => dUDP. Reaction R02018 (H9L09_17720), as in step 1 of module M00938.
8. dUDP <=> dUTP. Reaction R02331 (ndk), as in step 2 of module M00938.

Further reactions
3-Ureidopropionate => beta-Alanine. 3-Ureidopropionate + H2O <=> beta-Alanine + CO2 + Ammonia (R00905, EC 3.5.1.6). Catalysed by beta-ureidopropionase / N-carbamoyl-L-amino-acid hydrolase: H9L09_07720.
(R)-3-Ureidoisobutyrate => (R)-3-Amino-2-methylpropanoate. (R)-3-Ureidoisobutyrate + H2O <=> (R)-3-Amino-2-methylpropanoate + CO2 + Ammonia (R04666, EC 3.5.1.6). Catalysed by beta-ureidopropionase / N-carbamoyl-L-amino-acid hydrolase: H9L09_07720.
Uracil => UMP. UMP + Diphosphate <=> Uracil + 5-Phospho-alpha-D-ribose 1-diphosphate (R00966, EC 2.4.2.9). Catalysed by uracil phosphoribosyltransferase: upp (H9L09_10065); pyrimidine operon attenuation protein / uracil phosphoribosyltransferase: pyrR (H9L09_19145).
UMP => Uridine. UMP + H2O <=> Uridine + Orthophosphate (R00963, EC 3.1.3.5). Catalysed by 5'-nucleotidase: H9L09_08590, H9L09_17400; 5'-nucleotidase: H9L09_18350.
Uridine => UMP. ATP + Uridine <=> ADP + UMP (R00964, EC 2.7.1.48). Catalysed by uridine kinase: H9L09_04540, H9L09_20210.
Barbiturate <=> 3-Oxo-3-ureidopropanoate. Barbiturate + H2O <=> 3-Oxo-3-ureidopropanoate (R02139, EC 3.5.2.1). Catalysed by barbiturase: H9L09_19375.
Uridine => UMP. UTP + Uridine <=> UDP + UMP (R00967). Catalysed by uridine kinase: H9L09_04540, H9L09_20210.
Uridine => UMP. GTP + Uridine <=> GDP + UMP (R00968, EC 2.7.1.48). Catalysed by uridine kinase: H9L09_04540, H9L09_20210.
Uridine => UMP. ITP + Uridine <=> IDP + UMP (R00970). Catalysed by uridine kinase: H9L09_04540, H9L09_20210.
Uridine => UMP. dGTP + Uridine <=> dGDP + UMP (R01880). Catalysed by uridine kinase: H9L09_04540, H9L09_20210.
Uridine => UMP. dTTP + Uridine <=> dTDP + UMP (R02097). Catalysed by uridine kinase: H9L09_04540, H9L09_20210.
Uridine => UMP. dCTP + Uridine <=> dCDP + UMP (R02327). Catalysed by uridine kinase: H9L09_04540, H9L09_20210.
Uridine => UMP. dUTP + Uridine <=> dUDP + UMP (R02332). Catalysed by uridine kinase: H9L09_04540, H9L09_20210.
5-Methylbarbiturate <=> 3-Oxo-3-ureidoisobutyrate. 5-Methylbarbiturate + H2O <=> 3-Oxo-3-ureidoisobutyrate (R10777, EC 3.5.2.1). Catalysed by barbiturase: H9L09_19375.
dUMP => dUDP. ATP + dUMP <=> ADP + dUDP (R02098, EC 2.7.4.9). Catalysed by dTMP kinase: tmk.
dUMP => Deoxyuridine. dUMP + H2O <=> Deoxyuridine + Orthophosphate (R02102, EC 3.1.3.5). Catalysed by 5'-nucleotidase: H9L09_08590, H9L09_17400; 5'-nucleotidase: H9L09_18350.
Deoxyuridine => dUMP. ATP + Deoxyuridine <=> ADP + dUMP (R02099, EC 2.7.1.21). Catalysed by thymidine kinase: H9L09_00305.
Deoxyuridine <=> Uracil. Deoxyuridine + Orthophosphate <=> Uracil + 2-Deoxy-D-ribose 1-phosphate (R02484, EC 2.4.2.4). Catalysed by thymidine phosphorylase: H9L09_04620.
dTMP => Thymidine. dTMP + H2O <=> Thymidine + Orthophosphate (R01569, EC 3.1.3.5). Catalysed by 5'-nucleotidase: H9L09_08590, H9L09_17400; 5'-nucleotidase: H9L09_18350.
Thymidine => dTMP. ATP + Thymidine <=> ADP + dTMP (R01567, EC 2.7.1.21). Catalysed by thymidine kinase: H9L09_00305.
Thymidine <=> Thymine + 2-Deoxy-D-ribose 1-phosphate. Thymidine + Orthophosphate <=> Thymine + 2-Deoxy-D-ribose 1-phosphate (R01570, EC 2.4.2.4). Catalysed by thymidine phosphorylase: H9L09_04620.
dTTP => dTMP. dTTP + H2O <=> dTMP + Diphosphate (R11323, EC 3.6.1.-). Catalysed by nucleoside triphosphate pyrophosphatase: maf (H9L09_04410).
UTP => UMP. UTP + H2O <=> UMP + Diphosphate (R00662, EC 3.6.1.-). Catalysed by nucleoside triphosphate pyrophosphatase: maf.
CTP => CMP. CTP + H2O <=> CMP + Diphosphate (R00515, EC 3.6.1.-). Catalysed by nucleoside triphosphate pyrophosphatase: maf.
Cytidine => CMP. ATP + Cytidine <=> ADP + CMP (R00513, EC 2.7.1.48). Catalysed by uridine kinase: H9L09_04540, H9L09_20210.
CMP => Cytidine. CMP + H2O <=> Cytidine + Orthophosphate (R00511, EC 3.1.3.5). Catalysed by 5'-nucleotidase: H9L09_08590, H9L09_17400; 5'-nucleotidase: H9L09_18350.
Cytidine => CMP. UTP + Cytidine <=> UDP + CMP (R00516). Catalysed by uridine kinase: H9L09_04540, H9L09_20210.
CMP <=> CDP. ATP + CMP <=> ADP + CDP (R00512, EC 2.7.4.25). Catalysed by CMP/dCMP kinase: H9L09_19640.
dCMP => Deoxycytidine. dCMP + H2O <=> Deoxycytidine + Orthophosphate (R01664, EC 3.1.3.5). Catalysed by 5'-nucleotidase: H9L09_08590, H9L09_17400; 5'-nucleotidase: H9L09_18350.
dCMP <=> dCDP. ATP + dCMP <=> ADP + dCDP (R01665, EC 2.7.4.25). Catalysed by CMP/dCMP kinase: H9L09_19640.
2'-Deoxy-5-hydroxymethylcytidine-5'-diphosphate => 2'-Deoxy-5-hydroxymethylcytidine-5'-triphosphate. 2'-Deoxy-5-hydroxymethylcytidine-5'-diphosphate + ATP <=> 2'-Deoxy-5-hydroxymethylcytidine-5'-triphosphate + ADP (R00139, EC 2.7.4.6). Catalysed by nucleoside-diphosphate kinase: ndk.
Deoxycytidine => Deoxyuridine. Deoxycytidine + H2O <=> Deoxyuridine + Ammonia (R02485, EC 3.5.4.5). Catalysed by cytidine deaminase: H9L09_04625.
dCTP => dUTP. dCTP + H2O <=> dUTP + Ammonia (R02325, EC 3.5.4.13). Catalysed by dCTP deaminase: H9L09_07815.
Cytidine => CMP. GTP + Cytidine <=> GDP + CMP (R00517, EC 2.7.1.48). Catalysed by uridine kinase: H9L09_04540, H9L09_20210.
Cytidine => CMP. dATP + Cytidine <=> dADP + CMP (R01548). Catalysed by uridine kinase: H9L09_04540, H9L09_20210.
Cytidine => Uridine. Cytidine + H2O <=> Uridine + Ammonia (R01878, EC 3.5.4.5). Catalysed by cytidine deaminase: H9L09_04625.
Cytidine => CMP. dGTP + Cytidine <=> dGDP + CMP (R02091). Catalysed by uridine kinase: H9L09_04540, H9L09_20210.
Cytidine => CMP. dCTP + Cytidine <=> dCDP + CMP (R02371). Catalysed by uridine kinase: H9L09_04540, H9L09_20210.
Cytidine => CMP. dUTP + Cytidine <=> dUDP + CMP (R02372). Catalysed by uridine kinase: H9L09_04540, H9L09_20210.
2',3'-Cyclic UMP => 3'-UMP. 2',3'-Cyclic UMP + H2O <=> 3'-UMP (R03538, EC 3.1.4.16). Catalysed by 2',3'-cyclic-nucleotide 2'-phosphodiesterase / 3'-nucleotidase: H9L09_03430.
3'-UMP => Uridine. 3'-UMP + H2O <=> Uridine + Orthophosphate (R01877, EC 3.1.3.6). Catalysed by 2',3'-cyclic-nucleotide 2'-phosphodiesterase / 3'-nucleotidase: H9L09_03430.
2',3'-Cyclic CMP => 3'-CMP. 2',3'-Cyclic CMP + H2O <=> 3'-CMP (R03929, EC 3.1.4.16). Catalysed by 2',3'-cyclic-nucleotide 2'-phosphodiesterase / 3'-nucleotidase: H9L09_03430.
3'-CMP => Cytidine. 3'-CMP + H2O <=> Cytidine + Orthophosphate (R02370, EC 3.1.3.6). Catalysed by 2',3'-cyclic-nucleotide 2'-phosphodiesterase / 3'-nucleotidase: H9L09_03430.

Modules complete in this genome
Pyrimidine ribonucleotide biosynthesis, UMP => UDP/UTP,CDP/CTP (M00052)
